Protein glycosylation in Raphidocelis subcapitata

Class: Protein modification. Proteins placed by automatic annotation (unreviewed entries).

Member: UDP-N-acetylglucosamine--dolichyl-phosphate N-acetylglucosaminephosphotransferase (EC 2.7.8.15). Genes: Rsub_03166 (A0A2V0NSI9)
  a di-trans,poly-cis-dolichyl phosphate + UDP-N-acetyl-alpha-D-glucosamine = an N-acetyl-alpha-D-glucosaminyl-diphospho-di-trans,poly-cis-dolichol + UMP [RHEA:13289]
Member: sucrose synthase (EC 2.4.1.13). Genes: Rsub_11690 (A0A2V0PKS8)
  an NDP-alpha-D-glucose + D-fructose = a ribonucleoside 5'-diphosphate + sucrose + H(+) [RHEA:16241]
Member: dolichyl-phosphate beta-D-mannosyltransferase (EC 2.4.1.83). Genes: Rsub_03396 (A0A2V0NXG9)
  a di-trans,poly-cis-dolichyl phosphate + GDP-alpha-D-mannose = a di-trans,poly-cis-dolichyl beta-D-mannosyl phosphate + GDP [RHEA:21184]
Member: dolichyl-diphosphooligosaccharide--protein glycotransferase (EC 2.4.99.18). Genes: Rsub_01529 (A0A2V0NTY6), Rsub_03149 (A0A2V0P068)
  a di-trans,poly-cis-dolichyl diphosphooligosaccharide + L-asparaginyl-[protein] = N(4)-(oligosaccharide-(1->4)-N-acetyl-beta-D-glucosaminyl-(1->4)-N-acetyl-beta-D-glucosaminyl)-L-asparaginyl-[protein] + a di-trans,poly-cis-dolichyl diphosphate + H(+) [RHEA:22980]
Member: GDP-Man:Man2GlcNAc2-PP-dolichol alpha-1,6-mannosyltransferase (EC 2.4.1.257); GDP-Man:Man1GlcNAc2-PP-dolichol alpha-1,3-mannosyltransferase (EC 2.4.1.132). Genes: Rsub_02048 (A0A2V0NPF2)
  an alpha-D-Man-(1->3)-beta-D-Man-(1->4)-beta-D-GlcNAc-(1->4)-alpha-D-GlcNAc-diphospho-di-trans,poly-cis-dolichol + GDP-alpha-D-mannose = an alpha-D-Man-(1->3)-[alpha-D-Man-(1->6)]-beta-D-Man-(1->4)-beta-D-GlcNAc-(1->4)-alpha-D-GlcNAc-diphospho-di-trans,poly-cis-dolichol + GDP + H(+) [RHEA:29519]
  a beta-D-Man-(1->4)-beta-D-GlcNAc-(1->4)-alpha-D-GlcNAc-diphospho-di-trans,poly-cis-dolichol + GDP-alpha-D-mannose = an alpha-D-Man-(1->3)-beta-D-Man-(1->4)-beta-D-GlcNAc-(1->4)-alpha-D-GlcNAc-diphospho-di-trans,poly-cis-dolichol + GDP + H(+) [RHEA:29515]
Member: GDP-Man:Man3GlcNAc2-PP-dolichol alpha-1,2-mannosyltransferase (EC 2.4.1.131). Genes: Rsub_05449 (A0A2V0P4Q2)
  an alpha-D-Man-(1->3)-[alpha-D-Man-(1->6)]-beta-D-Man-(1->4)-beta-D-GlcNAc-(1->4)-alpha-D-GlcNAc-diphospho-di-trans,poly-cis-dolichol + 2 GDP-alpha-D-mannose = an alpha-D-Man-(1->2)-alpha-D-Man-(1->2)-alpha-D-Man-(1->3)-[alpha-D-Man-(1->6)]-beta-D-Man-(1->4)-beta-D-GlcNAc-(1->4)-alpha-D-GlcNAc-diphospho-di-trans,poly-cis-dolichol + 2 GDP + 2 H(+) [RHEA:29523]
Member: ditrans,polycis-polyprenyl diphosphate synthase [(2E,6E)-farnesyl diphosphate specific] (EC 2.5.1.87). Genes: Rsub_01405 (A0A2V0NN00)
  n isopentenyl diphosphate + (2E,6E)-farnesyl diphosphate = a di-trans,poly-cis-polyprenyl diphosphate + n diphosphate [RHEA:53008]
Other members. Genes: Rsub_00743 (A0A2V0NKZ1), Rsub_03351 (A0A2V0NRC2), Rsub_02757 (A0A2V0NRU8), Rsub_04916 (A0A2V0NW00), Rsub_04914 (A0A2V0NWU5), Rsub_03250 (A0A2V0NYW6), Rsub_04915 (A0A2V0P1U3), Rsub_07921 (A0A2V0P5T7), Rsub_08242 (A0A2V0P7I8), Rsub_07800 (A0A2V0P8V1), Rsub_06234 (A0A2V0PA56), Rsub_08807 (A0A2V0PAM2), Rsub_08609 (A0A2V0PEM2), Rsub_11154 (A0A2V0PFX0), Rsub_11837 (A0A2V0PH23), Rsub_11776 (A0A2V0PHE8), Rsub_11647 (A0A2V0PKV8), Rsub_12953 (A0A2V0PM74), Rsub_12593 (A0A2V0PNF4), Rsub_13338 (A0A2V0PQQ4)
